Regulon: MELO3C017572 targets
Species: Cucumis melo
Database: PlantRegMap
Method: promoter scan with the factor's binding motif, no further support

Genes with the motif in their promoter (192):
MELO3C023568, MELO3C005009, MELO3C011028, MELO3C002922, MELO3C016175, MELO3C025294, MELO3C009755, MELO3C004759, MELO3C000420, MELO3C022745, MELO3C012548, MELO3C003752, MELO3C022633, MELO3C018109, MELO3C011148, MELO3C012862, MELO3C024470, MELO3C013401, MELO3C016035, MELO3C026156, MELO3C020518, MELO3C004384, MELO3C003298, MELO3C009538, MELO3C011295,
MELO3C012534, MELO3C012920, MELO3C015306, MELO3C024538, MELO3C024802, MELO3C011515, MELO3C005654, MELO3C023870, MELO3C023884, MELO3C021682, MELO3C008443, MELO3C003455, MELO3C015702, MELO3C005863, MELO3C021651, MELO3C014446, MELO3C000337, MELO3C009410, MELO3C024025, MELO3C025393, MELO3C017800, MELO3C019526, MELO3C021431, MELO3C003482, MELO3C022574,
MELO3C021796, MELO3C007490, MELO3C019078, MELO3C027267, MELO3C002696, MELO3C009166, MELO3C003348, MELO3C027140, MELO3C023856, MELO3C011700, MELO3C010778, MELO3C005147, MELO3C025215, MELO3C026814, MELO3C002608, MELO3C007659, MELO3C003553, MELO3C003481, MELO3C005608, MELO3C002441, MELO3C026726, MELO3C004782, MELO3C013806, MELO3C010749, MELO3C010851,
MELO3C007470, MELO3C003666, MELO3C015550, MELO3C006043, MELO3C024315, MELO3C017342, MELO3C002084, MELO3C016651, MELO3C002066, MELO3C015825, MELO3C022877, MELO3C002287, MELO3C008404, MELO3C021924, MELO3C006236, MELO3C023449, MELO3C011642, MELO3C006393, MELO3C011128, MELO3C017363, MELO3C004838, MELO3C022901, MELO3C007287, MELO3C004668, MELO3C002623,
MELO3C018160, MELO3C020963, MELO3C023159, MELO3C011529, MELO3C027153, MELO3C000363, MELO3C009379, MELO3C006202, MELO3C012009, MELO3C002164, MELO3C022062, MELO3C025703, MELO3C003311, MELO3C016734, MELO3C003304, MELO3C001272, MELO3C026131, MELO3C015810, MELO3C014819, MELO3C018092, MELO3C027398, MELO3C012721, MELO3C012429, MELO3C026421, MELO3C019256,
MELO3C025573, MELO3C020072, MELO3C015187, MELO3C024638, MELO3C006373, MELO3C010602, MELO3C026774, MELO3C004166, MELO3C023628, MELO3C008965, MELO3C018279, MELO3C023053, MELO3C018397, MELO3C019868, MELO3C018135, MELO3C005847, MELO3C027239, MELO3C025359, MELO3C006154, MELO3C013542, MELO3C006573, MELO3C013168, MELO3C018895, MELO3C009813, MELO3C017563,
MELO3C008855, MELO3C010402, MELO3C012218, MELO3C021762, MELO3C014621, MELO3C020948, MELO3C016102, MELO3C011612, MELO3C012579, MELO3C011364, MELO3C015937, MELO3C026375, MELO3C022751, MELO3C010063, MELO3C005151, MELO3C018196, MELO3C012377, MELO3C018738, MELO3C021081, MELO3C000049, MELO3C004471, MELO3C022181, MELO3C000605, MELO3C019104, MELO3C006931,
MELO3C022076, MELO3C015981, MELO3C007317, MELO3C026121, MELO3C021171, MELO3C017117, MELO3C025214, MELO3C020075, MELO3C025031, MELO3C024818, MELO3C018361, MELO3C013714, MELO3C010711, MELO3C016911, MELO3C004953, MELO3C015075, MELO3C007200
